# Carbon fixation pathways in prokaryotes - Chromobacterium paludis
KEGG pathway chrm00720
Organism: Chromobacterium paludis (Prokaryotes > Bacteria > Betaproteobacteria > Chromobacterium)
Projected from a reference pathway through KEGG orthologs, so not all of it need apply to this organism.
Class: Metabolism > Energy metabolism

[Phosphate acetyltransferase-acetate kinase pathway, acetyl-CoA => acetate (module M00579, complete in this genome)]
(1) Acetyl-CoA <=> Acetyl phosphate. Acetyl-CoA + Orthophosphate <=> CoA + Acetyl phosphate (R00230, EC 2.3.1.8). Catalysed by phosphate acetyltransferase: FYK34_13180; phosphate acetyltransferase: FYK34_02810.
(2) Acetyl phosphate <=> Acetate. ATP + Acetate <=> ADP + Acetyl phosphate (R00315, EC 2.7.2.1). Catalysed by acetate kinase: FYK34_02815, FYK34_13185.

[Reductive citrate cycle (Arnon-Buchanan cycle) (module M00173, partly present)]
(1) Acetyl-CoA => Pyruvate. Reaction R01196 or R10866. No gene is listed for this step.
(2) Pyruvate => Phosphoenolpyruvate. ATP + Pyruvate + H2O <=> AMP + Phosphoenolpyruvate + Orthophosphate (R00199, EC 2.7.9.2). Catalysed by pyruvate, water dikinase: ppsA (FYK34_13010).
(3) Phosphoenolpyruvate => Oxaloacetate. Orthophosphate + Oxaloacetate <=> H2O + Phosphoenolpyruvate + CO2 (R00345, EC 4.1.1.31). Catalysed by phosphoenolpyruvate carboxylase: FYK34_17825.
(4) Oxaloacetate => (S)-Malate. (S)-Malate + NAD+ <=> Oxaloacetate + NADH + H+ (R00342, EC 1.1.1.37). Catalysed by malate dehydrogenase: FYK34_00945.
(5) (S)-Malate <=> Fumarate. (S)-Malate <=> Fumarate + H2O (R01082, EC 4.2.1.2). Catalysed by fumarate hydratase, class I: FYK34_11810; fumarate hydratase, class II: fumC (FYK34_13510).
(6) Fumarate <=> Succinate. Quinone + Succinate <=> Hydroquinone + Fumarate (R02164, EC 1.3.5.1). Catalysed by succinate dehydrogenase flavoprotein subunit: sdhA (FYK34_00965); succinate dehydrogenase iron-sulfur subunit: FYK34_00970; succinate dehydrogenase cytochrome b subunit: sdhC (FYK34_00955); succinate dehydrogenase membrane anchor subunit: sdhD (FYK34_00960); succinate dehydrogenase flavoprotein subunit: frdA (FYK34_11225); succinate dehydrogenase iron-sulfur subunit: FYK34_11220; succinate dehydrogenase subunit C: FYK34_11215; succinate dehydrogenase subunit D: frdD (FYK34_11210).
(7) Succinate => Succinyl-CoA. ATP + Succinate + CoA <=> ADP + Orthophosphate + Succinyl-CoA (R00405, EC 6.2.1.5). Catalysed by succinyl-CoA synthetase alpha subunit: sucD (FYK34_01010); succinyl-CoA synthetase beta subunit: sucC (FYK34_01005).
(8) Succinyl-CoA => 2-Oxoglutarate. Reaction R01197. No gene is listed for this step.
(9) 2-Oxoglutarate => Isocitrate. Isocitrate + NADP+ <=> 2-Oxoglutarate + CO2 + NADPH + H+ (R00267, EC 1.1.1.42). Catalysed by isocitrate dehydrogenase: FYK34_12780.
(10) Isocitrate => cis-Aconitate. Isocitrate <=> cis-Aconitate + H2O (R01900, EC 4.2.1.3). Catalysed by aconitate hydratase: acnA (FYK34_13505); aconitate hydratase 2 / 2-methylisocitrate dehydratase: acnB (FYK34_06750).
(11) cis-Aconitate => Citrate. Citrate <=> cis-Aconitate + H2O (R01325, EC 4.2.1.3). Catalysed by aconitate hydratase: acnA; aconitate hydratase 2 / 2-methylisocitrate dehydratase: acnB.
(12) Citrate => (3S)-Citryl-CoA. Reaction R01322. No gene is listed for this step.
(13) (3S)-Citryl-CoA => Oxaloacetate + Acetyl-CoA. Reaction R00354. No gene is listed for this step.

[Further reactions]
Acetyl-CoA => Malonyl-CoA. ATP + Acetyl-CoA + HCO3- <=> ADP + Orthophosphate + Malonyl-CoA (R00742, EC 6.4.1.2). Catalysed by acetyl-CoA carboxylase, biotin carboxylase subunit: accC (FYK34_00590); acetyl-CoA carboxylase carboxyl transferase subunit alpha: FYK34_10230; acetyl-CoA carboxylase carboxyl transferase subunit beta: FYK34_08215; acetyl-CoA carboxylase biotin carboxyl carrier protein: FYK34_00595.
Acetoacetyl-CoA => Acetyl-CoA. 2 Acetyl-CoA <=> CoA + Acetoacetyl-CoA (R00238, EC 2.3.1.9). Catalysed by acetyl-CoA C-acetyltransferase: FYK34_05735, FYK34_08160.
CO2 => Formate. CO2 + Hydrogen <=> Formate (R12754, EC 1.17.98.5). Catalysed by formate dehydrogenase (hydrogenase) / hydrogen-dependent carbon dioxide reductase: FYK34_09340.
10-Formyltetrahydrofolate => 5,10-Methenyltetrahydrofolate. 5,10-Methenyltetrahydrofolate + H2O <=> 10-Formyltetrahydrofolate + H+ (R01655, EC 3.5.4.9). Catalysed by methylenetetrahydrofolate dehydrogenase (NADP+) / methenyltetrahydrofolate cyclohydrolase: folD (FYK34_04795).
5,10-Methenyltetrahydrofolate => 5,10-Methylenetetrahydrofolate. 5,10-Methylenetetrahydrofolate + NADP+ <=> 5,10-Methenyltetrahydrofolate + NADPH (R01220, EC 1.5.1.5). Catalysed by methylenetetrahydrofolate dehydrogenase (NADP+) / methenyltetrahydrofolate cyclohydrolase: folD.
5,10-Methylenetetrahydrofolate => 5-Methyltetrahydrofolate. 5-Methyltetrahydrofolate + NAD+ <=> 5,10-Methylenetetrahydrofolate + NADH + H+ (R07168, EC 1.5.1.54). Catalysed by methylenetetrahydrofolate reductase (NADH): metF (FYK34_00500).
Acetate => Acetyl-CoA. ATP + Acetate + CoA <=> AMP + Diphosphate + Acetyl-CoA (R00235, EC 6.2.1.1). Catalysed by acetyl-CoA synthetase: acs (FYK34_10645).

[Modules complete in this genome]
Phosphate acetyltransferase-acetate kinase pathway, acetyl-CoA => acetate (M00579)
